Glyoxylate cycle in Leucobacter komagatae

Class: Carbohydrate metabolism. Proteins placed by automatic annotation (unreviewed entries).

Sub-pathway: (S)-malate from isocitrate
Step 2 of 2: malate synthase (EC 2.3.3.9). Genes: SD72_09170 (A0A0D0ISC9), glcB (SD72_05135, A0A0D0IUF9), glcB (FB468_3031, A0A542XXF4), FB468_0225 (A0A542Y2D3)
  glyoxylate + acetyl-CoA + H2O = (S)-malate + CoA + H(+) [RHEA:18181]
